Pathway: Glycerophospholipid metabolism - Pasteurella multocida ATCC 43137
KEGG pathway pmul00564
Organism: Pasteurella multocida ATCC 43137 (Prokaryotes > Bacteria > other Gammaproteobacteria > Pasteurella)
Projected from a reference pathway through KEGG orthologs, so not all of it need apply to this organism.
Class: Metabolism > Lipid metabolism

## Phosphatidylethanolamine (PE) biosynthesis, PA => PS => PE (module M00093, complete in this genome)
Step 1: Phosphatidate => CDP-diacylglycerol. CTP + Phosphatidate <=> Diphosphate + CDP-diacylglycerol (R01799, EC 2.7.7.41). Catalysed by phosphatidate cytidylyltransferase: DR93_2097, DR93_2109.
Step 2: CDP-diacylglycerol => Phosphatidylserine. CDP-diacylglycerol + L-Serine <=> CMP + Phosphatidylserine (R01800, EC 2.7.8.8). Catalysed by CDP-diacylglycerol---serine O-phosphatidyltransferase: pssA (DR93_79).
Step 3: Phosphatidylserine => Phosphatidylethanolamine. Phosphatidylserine <=> Phosphatidylethanolamine + CO2 (R02055, EC 4.1.1.65). Catalysed by phosphatidylserine decarboxylase: psd (DR93_35).

## Further reactions
* 1,2-Diacyl-sn-glycerol => Phosphatidate. ATP + 1,2-Diacyl-sn-glycerol <=> ADP + Phosphatidate (R02240, EC 2.7.1.107). Catalysed by diacylglycerol kinase (ATP): dgkA (DR93_71).
* Phosphatidylcholine => 1-Acyl-sn-glycero-3-phosphocholine. Phosphatidylcholine + H2O <=> 1-Acyl-sn-glycero-3-phosphocholine + Fatty acid (R01315, EC 3.1.1.4). Catalysed by phospholipase A1/A2: pldA (DR93_281).
* Phosphatidylcholine => 2-Acyl-sn-glycero-3-phosphocholine. Phosphatidylcholine + H2O <=> 2-Acyl-sn-glycero-3-phosphocholine + Fatty acid (R01316, EC 3.1.1.32). Catalysed by phospholipase A1/A2: pldA.
* sn-Glycerol 3-phosphate <=> Glycerone phosphate. sn-Glycerol 3-phosphate + NAD+ <=> Glycerone phosphate + NADH + H+ (R00842, EC 1.1.1.94). Catalysed by glycerol-3-phosphate dehydrogenase (NAD(P)+): DR93_286.
* 1-Acyl-sn-glycerol 3-phosphate => Phosphatidate. Phosphatidate + CoA <=> 1-Acyl-sn-glycerol 3-phosphate + Acyl-CoA (R02241, EC 2.3.1.51). Catalysed by 1-acyl-sn-glycerol-3-phosphate acyltransferase: plsC (DR93_1970).
* sn-Glycerol 3-phosphate <=> Glycerone phosphate. sn-Glycerol 3-phosphate + NADP+ <=> Glycerone phosphate + NADPH + H+ (R00844, EC 1.1.1.94). Catalysed by glycerol-3-phosphate dehydrogenase (NAD(P)+): DR93_286.
* sn-Glycerol 3-phosphate => 1-Acyl-sn-glycerol 3-phosphate. sn-Glycerol 3-phosphate + Acyl-CoA <=> 1-Acyl-sn-glycerol 3-phosphate + CoA (R00851, EC 2.3.1.15). Catalysed by glycerol-3-phosphate O-acyltransferase: plsB (DR93_785).
* sn-Glycerol 3-phosphate => 1-Acyl-sn-glycerol 3-phosphate. Acyl phosphate + sn-Glycerol 3-phosphate <=> 1-Acyl-sn-glycerol 3-phosphate + Orthophosphate (R12241, EC 2.3.1.275). Catalysed by acyl phosphate:glycerol-3-phosphate acyltransferase: plsY (DR93_665).
* Phosphatidylserine => 2-Acyl-sn-glycero-3-phosphoserine. Phosphatidylserine + H2O <=> 2-Acyl-sn-glycero-3-phosphoserine + Fatty acid (R04034, EC 3.1.1.32). Catalysed by phospholipase A1/A2: pldA.
* Phosphatidylethanolamine => 1-Acyl-sn-glycero-3-phosphoethanolamine. Phosphatidylethanolamine + H2O <=> 1-Acyl-sn-glycero-3-phosphoethanolamine + Fatty acid (R02053, EC 3.1.1.4). Catalysed by phospholipase A1/A2: pldA.
* Phosphatidylethanolamine => 2-Acyl-sn-glycero-3-phosphoethanolamine. Phosphatidylethanolamine + H2O <=> 2-Acyl-sn-glycero-3-phosphoethanolamine + Fatty acid (R02054, EC 3.1.1.32). Catalysed by phospholipase A1/A2: pldA.
* CDP-diacylglycerol => Phosphatidylglycerophosphate. CDP-diacylglycerol + sn-Glycerol 3-phosphate <=> CMP + Phosphatidylglycerophosphate (R01801, EC 2.7.8.5). Catalysed by CDP-diacylglycerol---glycerol-3-phosphate 3-phosphatidyltransferase: pgsA (DR93_1697).
* Phosphatidylglycerophosphate => Phosphatidylglycerol. Phosphatidylglycerophosphate + H2O <=> Phosphatidylglycerol + Orthophosphate (R02029, EC 3.1.3.27). Catalysed by phosphatidylglycerophosphatase A: pgpA (DR93_1559); phosphatidylglycerophosphatase B: DR93_1508.
* Phosphatidylglycerol => Cardiolipin. Phosphatidylglycerol + Phosphatidylethanolamine <=> Cardiolipin + Ethanolamine (R11062, EC 2.7.8.-). Catalysed by cardiolipin synthase C: DR93_435.

## Other genes on the map
* DR93_481: alpha/beta hydrolase fold family protein [K01048; EC 3.1.1.5]
* DR93_2099: CDP-alcohol phosphatidyltransferase family protein

## Modules complete in this genome
* Phosphatidylethanolamine (PE) biosynthesis, PA => PS => PE (M00093)
